Carbohydrates and related molecules in Sphingopyxis flava R11H
Subsystem of EMBL GEMs Sphingopyxis flava R11H, a genome-scale metabolic model of Sphingopyxis flava R11H. It holds 4 reactions and 2 genes.
The model file names no subsystems; reactions are grouped by the subsystem or pathway that their identifiers have in BiGG, VMH, KEGG or MetaCyc, so a group may be only a fragment of its pathway.

1. Glyoxalate carboligase (GLXCBL), EC 4.1.1.47
   2 Glyoxylate + H+ → CO2 + 2 Hydroxy 3 oxopropanoate  (cytosol)

2. 2 hydroxy 3 oxopropionate reductase  NAD (HOXPRx), EC 1.1.1, 1.1.1.60
   (R)-Glycerate + NAD+ ⇌ H+ + NADH + 2 Hydroxy 3 oxopropanoate  (cytosol)
   Genes: WP_079637188.1

3. Inositol catabolic reactions  lumped (INSCR)
   ATP + 2-Inosose → ADP + Dihydroxyacetone phosphate + 2 H+ + Malonate semialdehyde  (cytosol)

4. Maltodextrin glucosidase  dextrin (MLTG6)
   2 H2O + Dextrin → 2 D-Glucose  (cytosol)
   Genes: WP_079637574.1